A KEGG organism pathway
Organism: Halomonas beimenensis (Prokaryotes > Bacteria > other Gammaproteobacteria > Halomonas)
Projected from a reference pathway through KEGG orthologs, so not all of it need apply to this organism.

Reaction sequence 1:
1) L-Serine => O-Acetyl-L-serine. L-Serine + Acetyl-CoA <=> O-Acetyl-L-serine + CoA (R00586, EC 2.3.1.30). Catalysed by serine O-acetyltransferase: cysE (BEI_0421).
2) O-Acetyl-L-serine + Hydrogen sulfide => L-Cysteine. O-Acetyl-L-serine + Hydrogen sulfide <=> L-Cysteine + Acetate (R00897, EC 2.5.1.47). Catalysed by cysteine synthase: cysK1 (BEI_1431), cysK2 (BEI_2292).

Reaction sequence 2:
1) Sulfate <=> Adenylyl sulfate. ATP + Sulfate <=> Diphosphate + Adenylyl sulfate (R00529, EC 2.7.7.4). Catalysed by sulfate adenylyltransferase subunit 1: cysN (BEI_2802); sulfate adenylyltransferase subunit 2: cysD (BEI_2804).
2) Adenylyl sulfate => 3'-Phosphoadenylyl sulfate. ATP + Adenylyl sulfate <=> ADP + 3'-Phosphoadenylyl sulfate (R00509, EC 2.7.1.25). Catalysed by adenylylsulfate kinase: cysC (BEI_1700).
3) 3'-Phosphoadenylyl sulfate => Sulfite. Thioredoxin + 3'-Phosphoadenylyl sulfate <=> Thioredoxin disulfide + Sulfite + Adenosine 3',5'-bisphosphate (R02021, EC 1.8.4.8). Catalysed by phosphoadenosine phosphosulfate reductase: cysH (BEI_0893).
4) Sulfite <=> Hydrogen sulfide. Hydrogen sulfide + 3 NADP+ + 3 H2O <=> Sulfite + 3 NADPH + 3 H+ (R00858, EC 1.8.1.2). Catalysed by sulfite reductase (NADPH) hemoprotein beta-component: cysI (BEI_1816).

Reaction sequence 3 (genes listed for only part of it):
1) S,S-Dimethyl-beta-propiothetin => 3-(Methylthio)propanoate. Reaction R10333. No gene is listed for this step.
2) 3-(Methylthio)propanoate => 3-(Methylthio)propanoyl-CoA. ATP + 3-(Methylthio)propanoate + CoA <=> AMP + Diphosphate + 3-(Methylthio)propanoyl-CoA (R10820, EC 6.2.1.44). Catalysed by 3-(methylthio)propionyl---CoA ligase: BEI_1415, BEI_2553.
3) 3-(Methylthio)propanoyl-CoA => 3-(Methylthio)acryloyl-CoA. 3-(Methylthio)propanoyl-CoA + Acceptor <=> 3-(Methylthio)acryloyl-CoA + Reduced acceptor (R11130, EC 1.3.99.41). Catalysed by 3-(methylsulfanyl)propanoyl-CoA dehydrogenase: BEI_2248, dmdC (BEI_2554).
4) 3-(Methylthio)acryloyl-CoA => Methanethiol + Acetaldehyde. Reaction R10936. No gene is listed for this step.

Further reactions:
* 3'-Phosphoadenylyl sulfate => Adenylyl sulfate. 3'-Phosphoadenylyl sulfate + H2O <=> Adenylyl sulfate + Orthophosphate (R00508, EC 3.1.3.7). Catalysed by 3'(2'), 5'-bisphosphate nucleotidase: cysQ1 (BEI_1699), cysQ2 (BEI_1887).
* O-Succinyl-L-homoserine + Hydrogen sulfide => Succinate + L-Homocysteine. O-Succinyl-L-homoserine + Hydrogen sulfide <=> L-Homocysteine + Succinate (R01288, EC 2.5.1.-). Catalysed by O-succinylhomoserine sulfhydrylase: metZ (BEI_2109).
* Hydrogen sulfide => Polysulfide. n Hydrogen sulfide + n Quinone <=> Polysulfide + n Hydroquinone (R10152, EC 1.8.5.4). Catalysed by sulfide:quinone oxidoreductase: sqr (BEI_2863).
* Thiosulfate => Sulfite. Thiosulfate + Cyanide ion <=> Sulfite + Thiocyanate (R01931, EC 2.8.1.1). Catalysed by thiosulfate/3-mercaptopyruvate sulfurtransferase: BEI_1259, BEI_2785; thiosulfate sulfurtransferase: glpE (BEI_0763).
* L-Homoserine => O-Succinyl-L-homoserine. Succinyl-CoA + L-Homoserine <=> CoA + O-Succinyl-L-homoserine (R01777, EC 2.3.1.46). Catalysed by homoserine O-acetyltransferase/O-succinyltransferase: metX (BEI_0207).

Name of this pathway: Sulfur metabolism - Halomonas beimenensis
KEGG pathway hbe00920
Class: Metabolism > Energy metabolism

Sulfur is an essential element for life and the metabolism of organic sulfur compounds plays an important role in the global sulfur cycle. Sulfur occurs in various oxidation states ranging from +6 in sulfate to -2 in sulfide (H2S). Sulfate reduction can occur in both an energy consuming assimilatory pathway and an energy producing dissimilatory pathway. The assimilatory pathway, which is found in a wide range of organisms, produces reduced sulfur compounds for the biosynthesis of S-containing amino acids and does not lead to direct excretion of sulfide. In the dissimilatory pathway, which is restricted to obligatory anaerobic bacterial and archaeal lineages, sulfate (or sulfur) is the terminal electron acceptor of the respiratory chain producing large quantities of inorganic sulfide. Both pathways start from the activation of sulfate by reaction with ATP to form adenylyl sulfate (APS). In the assimilatory pathway APS is converted to 3'-phosphoadenylyl sulfate (PAPS) and then reduced to sulfite, and sulfite is further reduced to sulfide by the assimilatory sulfite reductase. In the dissimilatory pathway APS is directly reduced to sulfite, and sulfite is further reduced to sulfide by the dissimilatory sulfite reductase. The capacity for oxidation of sulfur is quite widespread among bacteria and archaea, comprising phototrophs and chemolithoautotrophs. The SOX (sulfur-oxidation) system is a well-known sulfur oxidation pathway and is found in both photosynthetic and non-photosynthetic sulfur-oxidizing bacteria. Green sulfur bacteria and purple sulfur bacteria carry out anoxygenic photosynthesis with reduced sulfur compounds such as sulfide and elemental sulfur, as well as thiosulfate (in some species with the SOX system), as the electron donor for photoautotrophic growth. In some chemolithoautotrophic sulfur oxidizers (such as Thiobacillus denitrificans), it has been suggested that dissimilatory sulfur reduction enzymes operate in the reverse direction, forming a sulfur oxidation pathway from sulfite to APS and then to sulfate.

Modules complete in this genome:
* Cysteine biosynthesis, serine => cysteine (M00021)
